Pyruvate fermentation in Oceaniferula marina

Class: Fermentation. Proteins placed by automatic annotation (unreviewed entries).

Sub-pathway: formate from pyruvate
Step 1 of 1: formate C-acetyltransferase (EC 2.3.1.54). Genes: pflB (HW115_00235, A0A851GE92)
  formate + acetyl-CoA = pyruvate + CoA [RHEA:11844]
